DTMP biosynthesis via salvage pathway in Octadecabacter temperatus

Class: Pyrimidine metabolism. Proteins placed by automatic annotation (unreviewed entries).

Sub-pathway: dTMP from thymine
Step 1 of 2: thymidine phosphorylase (EC 2.4.2.4); pyrimidine-nucleoside phosphorylase (EC 2.4.2.2). Genes: deoA (OSB_22970, A0A0K0Y789)
  thymidine + phosphate = 2-deoxy-alpha-D-ribose 1-phosphate + thymine [RHEA:16037]
